One subsystem of Path2Models BMID000000142552, a genome-scale metabolic model of Verticillium albo-atrum (strain VaMs.102 / ATCC MYA-4576 / FGSC 10136): 41 reactions and 42 genes.
The model assigns no subsystems; reactions are grouped by the KEGG pathway of their KEGG reaction, so a group may be only a fragment of its pathway. Arrows are two-way because the pipeline did not curate directions.

- D-fructofuranose 1,6-bisphosphate(4-) <=> D-glyceraldehyde 3-phosphate + glycerone phosphate in the intracellular. D-fructose-1,6-bisphosphate D-glyceraldehyde-3-phosphate-lyase (glycerone-phosphate-forming) (EC 4.1.2.13), encoded by VDBG_05624 or VDBG_09270.
- H(+) + NADH(2-) + 3-phosphonato-D-glyceroyl phosphate(4-) <=> D-glyceraldehyde 3-phosphate + NAD(+) + phosphate in the intracellular. D-glyceraldehyde-3-phosphate:NAD+ oxidoreductase (phosphorylating) (EC 1.2.1.12, 1.2.1.13, 1.2.1.59), encoded by VDBG_05192.
- glycerone phosphate <=> D-glyceraldehyde 3-phosphate in the intracellular. D-glyceraldehyde-3-phosphate aldose-ketose-isomerase (EC 5.3.1.1), encoded by VDBG_06828 or VDBG_07611.
- H(+) + 3-phosphonato-D-glyceroyl phosphate(4-) + NADPH <=> NADP(+) + D-glyceraldehyde 3-phosphate + phosphate in the intracellular. D-glyceraldehyde-3-phosphate:NADP+ oxidoreductase (phosphorylating) (EC 1.2.1.13, 1.2.1.59), encoded by VDBG_05192.
- H2O + NADP(+) + acetaldehyde <=> 2 H(+) + acetate + NADPH in the intracellular. Acetaldehyde:NADP+ oxidoreductase (EC 1.2.1.3, 1.2.1.4, 1.2.1.5), encoded by VDBG_01542.
- H2O + acetaldehyde + NAD(+) <=> 2 H(+) + NADH(2-) + acetate in the intracellular. Acetaldehyde:NAD+ oxidoreductase (EC 1.17.1.4, 1.2.1.18, 1.2.1.19, 1.2.1.21, 1.2.1.22, 1.2.1.24, 1.2.1.28, 1.2.1.3, 1.2.1.31, 1.2.1.32, 1.2.1.36, 1.2.1.39, 1.2.1.41, 1.2.1.46, 1.2.1.47, 1.2.1.48, 1.2.1.5, 1.2.1.69, 1.2.1.8, 1.5.1.12), encoded by VDBG_01542.
- diphosphate(3-) + AMP + acetyl-CoA(4-) <=> CoA + acetate + ATP in the intracellular. Acetate:CoA ligase (AMP-forming) (EC 6.2.1.1), encoded by VDBG_05406.
- CoA + acetate + ATP <=> acetyl-CoA(4-) + ADP + phosphate in the intracellular. Acetate:CoA ligase (ADP-forming) (EC 6.2.1.13), encoded by VDBG_05406.
- dihydrolipoylprotein + acetyl-CoA(4-) <=> CoA + [Dihydrolipoyllysine-residue acetyltransferase] S-acetyldihydrolipoyllysine in the intracellular. acetyl-CoA:enzyme N6-(dihydrolipoyl)lysine S-acetyltransferase (EC 2.3.1.12), encoded by VDBG_08499 or VDBG_01915 or VDBG_08696 or VDBG_09693 or VDBG_09704.
- H(+) + [Dihydrolipoyllysine-residue acetyltransferase] S-acetyldihydrolipoyllysine + Thiamine diphosphate <=> 2-Hydroxyethyl-ThPP + Enzyme N6-(lipoyl)lysine in the intracellular. R03270 (EC 1.2.4.1), encoded by VDBG_01915 or VDBG_08696 or VDBG_08499 or VDBG_09693 or VDBG_09704.
- H(+) + acetaldehyde + Thiamine diphosphate <=> 2-Hydroxyethyl-ThPP in the intracellular. R00755 (EC 4.1.1.1), encoded by VDBG_09704.
- H(+) + H(+) + pyruvate + Thiamine diphosphate <=> CO(2) + 2-Hydroxyethyl-ThPP in the intracellular. pyruvate:thiamin diphosphate acetaldehydetransferase (decarboxylating) (EC 1.2.4.1, 2.2.1.6, 4.1.1.1), encoded by VDBG_09704 or VDBG_01915 or VDBG_08696 or VDBG_01377 or VDBG_01594 or VDBG_08499 or VDBG_09693.
- CO(2) + ADP + phosphoenolpyruvate <=> ATP + oxaloacetate in the intracellular. ATP:oxaloacetate carboxy-lyase (transphosphorylating;phosphoenolpyruvate-forming) (EC 4.1.1.49), encoded by VDBG_09289.
- H(+) + oxaloacetate + GTP <=> CO(2) + GDP(2-) + phosphoenolpyruvate in the intracellular. GTP:oxaloacetate carboxy-lyase (adding GTP;phosphoenolpyruvate-forming) (EC 4.1.1.32), encoded by VDBG_09289.
- H(+) + CO(2) + reduced ferredoxin + acetyl-CoA(4-) <=> CoA + oxidized ferredoxin + pyruvate in the intracellular. pyruvate:ferredoxin 2-oxidoreductase (CoA-acetylating) (EC 1.2.7.-, 1.2.7.1), encoded by VDBG_01915 or VDBG_08499 or VDBG_08696 or VDBG_09693.
- pyruvate + ATP <=> H(+) + ADP + phosphoenolpyruvate in the intracellular. ATP:pyruvate 2-O-phosphotransferase (EC 2.7.1.40), encoded by VDBG_03977 or VDBG_07668.
- H2O + phosphoenolpyruvate <=> 2-phospho-D-glycerate in the intracellular. 2-phospho-D-glycerate hydro-lyase (phosphoenolpyruvate-forming) (EC 4.2.1.11), encoded by VDBG_05867.
- 3-phospho-D-glycerate <=> 2-phospho-D-glycerate in the intracellular. 2-Phospho-D-glycerate 2,3-phosphomutase (EC 5.4.2.1, 5.4.2.4), encoded by VDBG_01962 or VDBG_03622.
- H(+) + CO(2) + phosphoenolpyruvate + IDP <=> ITP(3-) + oxaloacetate in the intracellular. ITP:oxaloacetate carboxy-lyase (adding ITP; phosphoenolpyruvate-forming) (EC 4.1.1.32, 4.1.1.49), encoded by VDBG_09289.
- H(+) + NADH(2-) + pyruvate <=> (S)-lactate + NAD(+) in the intracellular. (S)-Lactate:NAD+ oxidoreductase (EC 1.1.1.27), encoded by VDBG_09108.
- H(+) + NADH(2-) + acetaldehyde <=> ethanol + NAD(+) in the intracellular. ethanol:NAD+ oxidoreductase (EC 1.1.1.1, 1.1.1.6, 1.1.1.71, 1.1.1.78), encoded by VDBG_00595 or VDBG_03060 or VDBG_05565 or VDBG_06404 or VDBG_09458.
- H(+) + NADPH + acetaldehyde <=> ethanol + NADP(+) in the intracellular. Ethanol:NADP+ oxidoreductase (EC 1.1.1.1, 1.1.1.184, 1.1.1.191, 1.1.1.2, 1.1.1.21, 1.1.1.215, 1.1.1.263, 1.1.1.265, 1.1.1.283, 1.1.1.71, 1.1.1.72, 1.1.1.79, 1.1.1.91), encoded by VDBG_00595 or VDBG_03060 or VDBG_05565 or VDBG_06404 or VDBG_09458.
- 2 H(+) + 2 ferrocytochrome c + acetaldehyde <=> 2 ferricytochrome c + ethanol in the intracellular. ethanol:cytochrome c oxidoreductase (EC 1.1.2.8), encoded by VDBG_00595 or VDBG_03060 or VDBG_05565 or VDBG_06404 or VDBG_09458.
- 2 H(+) + 2 a reduced cytochrome cL + acetaldehyde <=> ethanol + 2 Cytochrome cL in the intracellular. ethanol:cytochrome c oxidoreductase (EC 1.1.2.7), encoded by VDBG_00595 or VDBG_03060 or VDBG_05565 or VDBG_06404 or VDBG_09458.
- H(+) + NADH(2-) + Enzyme N6-(lipoyl)lysine <=> dihydrolipoylprotein + NAD(+) in the intracellular. enzyme N6-(dihydrolipoyl)lysine:NAD+ oxidoreductase (EC 1.8.1.4), encoded by VDBG_09693 or VDBG_03409 or VDBG_05083 or VDBG_04820 or VDBG_07909 or VDBG_08079 or VDBG_01915 or VDBG_08499 or VDBG_08696 or VDBG_09704.
- H(+) + D-fructofuranose 1,6-bisphosphate(4-) + ADP <=> ATP + beta-D-fructofuranose 6-phosphate(2-) in the intracellular. ATP:D-fructose-6-phosphate 1-phosphotransferase (EC 2.7.1.11), encoded by VDBG_01664 or VDBG_08209.
- H2O + D-fructofuranose 1,6-bisphosphate(4-) <=> beta-D-fructofuranose 6-phosphate(2-) + phosphate in the intracellular. D-Fructose-1,6-bisphosphate 1-phosphohydrolase (EC 3.1.3.11), encoded by VDBG_08209 or VDBG_01664.
- beta-D-fructofuranose 6-phosphate(2-) <=> alpha-D-glucose 6-phosphate(2-) in the intracellular. alpha-D-Glucose 6-phosphate ketol-isomerase (EC 5.3.1.9), encoded by VDBG_01174.
- alpha-D-glucose 6-phosphate(2-) <=> alpha-D-glucose 1-phosphate(2-) in the intracellular. alpha-D-Glucose 1-phosphate 1,6-phosphomutase (EC 5.4.2.10, 5.4.2.2, 5.4.2.5, 5.4.2.6, 5.4.2.8), encoded by VDBG_06171.
- alpha-D-glucose 6-phosphate(2-) <=> beta-D-glucose 6-phosphate(2-) in the intracellular. alpha-D-Glucose 6-phosphate ketol-isomerase (EC 5.1.3.15, 5.3.1.9), encoded by VDBG_01174 or VDBG_07167.
- beta-D-fructofuranose 6-phosphate(2-) <=> beta-D-glucose 6-phosphate(2-) in the intracellular. D-glucose-6-phosphate aldose-ketose-isomerase (EC 5.3.1.9), encoded by VDBG_01174.
- H(+) + beta-D-glucose 6-phosphate(2-) + ADP <=> beta-D-glucose + ATP in the intracellular. ATP:beta-D-glucose 6-phosphotransferase (EC 2.7.1.1, 2.7.1.2), encoded by VDBG_01639 or VDBG_04542 or VDBG_08000.
- beta-D-glucose <=> alpha-D-glucose in the intracellular. D-glucose 1-epimerase (EC 5.1.3.3), encoded by VDBG_03084 or VDBG_05284.
- H(+) + alpha-D-glucose 6-phosphate(2-) + ADP <=> ATP + alpha-D-glucose in the intracellular. ATP:alpha-D-glucose 6-phosphotransferase (EC 2.7.1.1, 2.7.1.2), encoded by VDBG_01639 or VDBG_04542 or VDBG_08000.
- H2O + alpha-D-glucose 6-phosphate(2-) <=> phosphate + alpha-D-glucose in the intracellular. alpha-D-Glucose 6-phosphate phosphohydrolase (EC 3.1.3.9), encoded by VDBG_01639 or VDBG_04542 or VDBG_08000.
- an oligophosphate + alpha-D-glucose <=> an oligophosphate + alpha-D-glucose 6-phosphate(2-) in the intracellular. Polyphosphate:D-glucose 6-phosphotransferase (EC 2.7.1.63), encoded by VDBG_01639 or VDBG_04542 or VDBG_08000.
- beta-D-glucose + an oligophosphate <=> an oligophosphate + beta-D-glucose 6-phosphate(2-) in the intracellular. Polyphosphate:D-glucose 6-phosphotransferase (EC 2.7.1.63), encoded by VDBG_01639 or VDBG_04542 or VDBG_08000.
- H(+) + AMP + beta-D-glucose 6-phosphate(2-) <=> beta-D-glucose + ADP in the intracellular. ADP:D-glucose 6-phosphotransferase (EC 2.7.1.147), encoded by VDBG_01639 or VDBG_04542 or VDBG_08000.
- H(+) + AMP + alpha-D-glucose 6-phosphate(2-) <=> ADP + alpha-D-glucose in the intracellular. ADP:D-glucose 6-phosphotransferase (EC 2.7.1.147), encoded by VDBG_01639 or VDBG_04542 or VDBG_08000.
- H(+) + AMP + D-fructofuranose 1,6-bisphosphate(4-) <=> ADP + beta-D-fructofuranose 6-phosphate(2-) in the intracellular. ADP:D-fructose-6-phosphate 1-phosphotransferase (EC 2.7.1.146), encoded by VDBG_01664 or VDBG_08209.
- 3-phosphonato-D-glyceroyl phosphate(4-) + ADP <=> 3-phospho-D-glycerate + ATP in the intracellular. ATP:3-phospho-D-glycerate 1-phosphotransferase (EC 2.7.2.3), encoded by VDBG_01442.

Genes: VDBG_05624, VDBG_09270, VDBG_01542, VDBG_09704, VDBG_00595, VDBG_03060, VDBG_05565, VDBG_06404, VDBG_09458, VDBG_01915, VDBG_08696, VDBG_01377, VDBG_01594, VDBG_08499, VDBG_09693, VDBG_03977, VDBG_07668, VDBG_05867, VDBG_01962, VDBG_03622, VDBG_05192, VDBG_06828, VDBG_07611, VDBG_01664, VDBG_08209, VDBG_01174, VDBG_06171, VDBG_01639, VDBG_04542, VDBG_08000, VDBG_07167, VDBG_03084, VDBG_05284, VDBG_03409, VDBG_05083, VDBG_04820, VDBG_07909, VDBG_08079, VDBG_01442, VDBG_09289, VDBG_05406, VDBG_09108

Subsystem: Glycolysis / Gluconeogenesis